# Migut.H00486 targets (part 3 of 3)

Organism: Mimulus guttatus
Source: PlantRegMap
Method: promoter scan with the factor's binding motif, no further support

Genes with the motif in their promoter, continued:
Migut.K00971, Migut.K00972, Migut.K00976, Migut.K00979, Migut.K00981, Migut.K00985, Migut.K00994, Migut.K00998, Migut.K00999, Migut.K01000, Migut.K01001, Migut.K01003, Migut.K01009, Migut.K01011, Migut.K01034, Migut.K01040, Migut.K01044, Migut.K01052, Migut.K01053, Migut.K01056, Migut.K01061, Migut.K01063, Migut.K01071, Migut.K01072, Migut.K01073,
Migut.K01091, Migut.K01092, Migut.K01100, Migut.K01107, Migut.K01112, Migut.K01116, Migut.K01124, Migut.K01137, Migut.K01148, Migut.K01149, Migut.K01152, Migut.K01156, Migut.K01159, Migut.K01164, Migut.K01166, Migut.K01172, Migut.K01173, Migut.K01176, Migut.K01179, Migut.K01183, Migut.K01197, Migut.K01203, Migut.K01207, Migut.K01214, Migut.K01229,
Migut.K01230, Migut.K01236, Migut.K01245, Migut.K01250, Migut.K01255, Migut.K01259, Migut.K01261, Migut.K01272, Migut.K01273, Migut.K01275, Migut.K01287, Migut.K01300, Migut.K01305, Migut.K01313, Migut.K01341, Migut.K01343, Migut.K01351, Migut.K01352, Migut.K01353, Migut.K01357, Migut.K01360, Migut.K01370, Migut.K01372, Migut.K01373, Migut.K01374,
Migut.K01399, Migut.K01403, Migut.K01414, Migut.K01419, Migut.K01436, Migut.K01438, Migut.K01456, Migut.K01457, Migut.K01478, Migut.K01485, Migut.K01514, Migut.K01516, Migut.L00004, Migut.L00007, Migut.L00009, Migut.L00010, Migut.L00023, Migut.L00029, Migut.L00031, Migut.L00033, Migut.L00035, Migut.L00036, Migut.L00037, Migut.L00038, Migut.L00042,
Migut.L00045, Migut.L00047, Migut.L00059, Migut.L00060, Migut.L00065, Migut.L00070, Migut.L00071, Migut.L00080, Migut.L00084, Migut.L00085, Migut.L00095, Migut.L00111, Migut.L00112, Migut.L00117, Migut.L00120, Migut.L00121, Migut.L00124, Migut.L00128, Migut.L00133, Migut.L00134, Migut.L00138, Migut.L00158, Migut.L00166, Migut.L00169, Migut.L00173,
Migut.L00176, Migut.L00177, Migut.L00190, Migut.L00198, Migut.L00199, Migut.L00205, Migut.L00206, Migut.L00213, Migut.L00217, Migut.L00221, Migut.L00248, Migut.L00250, Migut.L00251, Migut.L00252, Migut.L00254, Migut.L00255, Migut.L00256, Migut.L00263, Migut.L00265, Migut.L00284, Migut.L00291, Migut.L00295, Migut.L00300, Migut.L00301, Migut.L00309,
Migut.L00327, Migut.L00336, Migut.L00343, Migut.L00345, Migut.L00347, Migut.L00348, Migut.L00351, Migut.L00354, Migut.L00355, Migut.L00360, Migut.L00361, Migut.L00374, Migut.L00375, Migut.L00378, Migut.L00379, Migut.L00385, Migut.L00390, Migut.L00393, Migut.L00394, Migut.L00399, Migut.L00401, Migut.L00405, Migut.L00409, Migut.L00419, Migut.L00421,
Migut.L00432, Migut.L00437, Migut.L00441, Migut.L00458, Migut.L00466, Migut.L00468, Migut.L00474, Migut.L00481, Migut.L00482, Migut.L00499, Migut.L00505, Migut.L00527, Migut.L00528, Migut.L00539, Migut.L00545, Migut.L00548, Migut.L00553, Migut.L00562, Migut.L00567, Migut.L00569, Migut.L00586, Migut.L00589, Migut.L00593, Migut.L00595, Migut.L00601,
Migut.L00602, Migut.L00607, Migut.L00609, Migut.L00618, Migut.L00620, Migut.L00638, Migut.L00644, Migut.L00646, Migut.L00648, Migut.L00661, Migut.L00662, Migut.L00665, Migut.L00666, Migut.L00668, Migut.L00670, Migut.L00673, Migut.L00676, Migut.L00677, Migut.L00678, Migut.L00679, Migut.L00703, Migut.L00704, Migut.L00713, Migut.L00721, Migut.L00722,
Migut.L00724, Migut.L00733, Migut.L00739, Migut.L00741, Migut.L00753, Migut.L00755, Migut.L00758, Migut.L00762, Migut.L00771, Migut.L00783, Migut.L00789, Migut.L00790, Migut.L00797, Migut.L00802, Migut.L00805, Migut.L00807, Migut.L00814, Migut.L00816, Migut.L00828, Migut.L00832, Migut.L00846, Migut.L00847, Migut.L00852, Migut.L00860, Migut.L00863,
Migut.L00864, Migut.L00865, Migut.L00871, Migut.L00873, Migut.L00883, Migut.L00888, Migut.L00889, Migut.L00892, Migut.L00899, Migut.L00902, Migut.L00905, Migut.L00910, Migut.L00912, Migut.L00915, Migut.L00919, Migut.L00925, Migut.L00928, Migut.L00944, Migut.L00956, Migut.L00957, Migut.L00962, Migut.L00972, Migut.L00975, Migut.L00976, Migut.L00977,
Migut.L00992, Migut.L00997, Migut.L01000, Migut.L01001, Migut.L01008, Migut.L01010, Migut.L01011, Migut.L01016, Migut.L01018, Migut.L01020, Migut.L01024, Migut.L01027, Migut.L01032, Migut.L01037, Migut.L01038, Migut.L01048, Migut.L01049, Migut.L01051, Migut.L01058, Migut.L01062, Migut.L01075, Migut.L01078, Migut.L01086, Migut.L01087, Migut.L01090,
Migut.L01104, Migut.L01105, Migut.L01107, Migut.L01112, Migut.L01115, Migut.L01116, Migut.L01117, Migut.L01118, Migut.L01119, Migut.L01130, Migut.L01133, Migut.L01135, Migut.L01138, Migut.L01141, Migut.L01153, Migut.L01156, Migut.L01157, Migut.L01158, Migut.L01162, Migut.L01163, Migut.L01164, Migut.L01168, Migut.L01174, Migut.L01176, Migut.L01178,
Migut.L01183, Migut.L01185, Migut.L01190, Migut.L01193, Migut.L01196, Migut.L01198, Migut.L01205, Migut.L01206, Migut.L01209, Migut.L01215, Migut.L01219, Migut.L01220, Migut.L01229, Migut.L01230, Migut.L01232, Migut.L01234, Migut.L01235, Migut.L01238, Migut.L01240, Migut.L01242, Migut.L01245, Migut.L01248, Migut.L01252, Migut.L01255, Migut.L01257,
Migut.L01261, Migut.L01262, Migut.L01268, Migut.L01275, Migut.L01280, Migut.L01295, Migut.L01304, Migut.L01305, Migut.L01332, Migut.L01343, Migut.L01349, Migut.L01353, Migut.L01358, Migut.L01359, Migut.L01364, Migut.L01368, Migut.L01369, Migut.L01373, Migut.L01380, Migut.L01385, Migut.L01392, Migut.L01397, Migut.L01407, Migut.L01409, Migut.L01412,
Migut.L01422, Migut.L01424, Migut.L01429, Migut.L01432, Migut.L01437, Migut.L01440, Migut.L01446, Migut.L01452, Migut.L01455, Migut.L01457, Migut.L01464, Migut.L01481, Migut.L01489, Migut.L01492, Migut.L01493, Migut.L01510, Migut.L01513, Migut.L01531, Migut.L01545, Migut.L01549, Migut.L01556, Migut.L01564, Migut.L01568, Migut.L01572, Migut.L01575,
Migut.L01580, Migut.L01585, Migut.L01592, Migut.L01595, Migut.L01602, Migut.L01614, Migut.L01620, Migut.L01643, Migut.L01650, Migut.L01668, Migut.L01685, Migut.L01687, Migut.L01688, Migut.L01689, Migut.L01704, Migut.L01707, Migut.L01716, Migut.L01720, Migut.L01724, Migut.L01731, Migut.L01732, Migut.L01737, Migut.L01754, Migut.L01755, Migut.L01772,
Migut.L01774, Migut.L01778, Migut.L01779, Migut.L01783, Migut.L01787, Migut.L01795, Migut.L01796, Migut.L01808, Migut.L01810, Migut.L01813, Migut.L01822, Migut.L01823, Migut.L01826, Migut.L01829, Migut.L01832, Migut.L01839, Migut.L01840, Migut.L01843, Migut.L01848, Migut.L01857, Migut.L01858, Migut.L01860, Migut.L01862, Migut.L01870, Migut.L01881,
Migut.L01886, Migut.L01890, Migut.L01902, Migut.L01904, Migut.L01907, Migut.L01914, Migut.L01923, Migut.L01926, Migut.L01931, Migut.L01936, Migut.L01942, Migut.L01954, Migut.L01959, Migut.L01961, Migut.L01967, Migut.L01976, Migut.L01994, Migut.L01998, Migut.L02007, Migut.L02014, Migut.L02019, Migut.L02020, Migut.L02033, Migut.L02034, Migut.L02045,
Migut.M00001, Migut.M00005, Migut.M00006, Migut.M00007, Migut.M00008, Migut.M00024, Migut.M00032, Migut.M00033, Migut.M00040, Migut.M00041, Migut.M00043, Migut.M00047, Migut.M00048, Migut.M00054, Migut.M00056, Migut.M00064, Migut.M00070, Migut.M00074, Migut.M00079, Migut.M00080, Migut.M00094, Migut.M00101, Migut.M00113, Migut.M00128, Migut.M00138,
Migut.M00144, Migut.M00145, Migut.M00163, Migut.M00165, Migut.M00166, Migut.M00167, Migut.M00175, Migut.M00178, Migut.M00181, Migut.M00182, Migut.M00186, Migut.M00202, Migut.M00208, Migut.M00209, Migut.M00212, Migut.M00215, Migut.M00216, Migut.M00236, Migut.M00245, Migut.M00248, Migut.M00249, Migut.M00255, Migut.M00258, Migut.M00263, Migut.M00264,
Migut.M00266, Migut.M00268, Migut.M00271, Migut.M00278, Migut.M00282, Migut.M00286, Migut.M00294, Migut.M00298, Migut.M00303, Migut.M00321, Migut.M00325, Migut.M00327, Migut.M00329, Migut.M00338, Migut.M00363, Migut.M00370, Migut.M00371, Migut.M00375, Migut.M00387, Migut.M00388, Migut.M00396, Migut.M00411, Migut.M00424, Migut.M00435, Migut.M00438,
Migut.M00439, Migut.M00450, Migut.M00452, Migut.M00454, Migut.M00456, Migut.M00464, Migut.M00485, Migut.M00488, Migut.M00489, Migut.M00491, Migut.M00497, Migut.M00506, Migut.M00507, Migut.M00513, Migut.M00514, Migut.M00516, Migut.M00521, Migut.M00534, Migut.M00540, Migut.M00541, Migut.M00544, Migut.M00549, Migut.M00553, Migut.M00557, Migut.M00558,
Migut.M00559, Migut.M00560, Migut.M00569, Migut.M00573, Migut.M00582, Migut.M00595, Migut.M00596, Migut.M00598, Migut.M00618, Migut.M00622, Migut.M00626, Migut.M00628, Migut.M00629, Migut.M00630, Migut.M00637, Migut.M00645, Migut.M00649, Migut.M00661, Migut.M00673, Migut.M00674, Migut.M00682, Migut.M00685, Migut.M00694, Migut.M00696, Migut.M00698,
Migut.M00701, Migut.M00707, Migut.M00709, Migut.M00717, Migut.M00727, Migut.M00734, Migut.M00743, Migut.M00746, Migut.M00748, Migut.M00752, Migut.M00762, Migut.M00765, Migut.M00766, Migut.M00767, Migut.M00768, Migut.M00769, Migut.M00772, Migut.M00783, Migut.M00784, Migut.M00787, Migut.M00789, Migut.M00798, Migut.M00808, Migut.M00816, Migut.M00817,
Migut.M00819, Migut.M00822, Migut.M00832, Migut.M00836, Migut.M00850, Migut.M00857, Migut.M00866, Migut.M00871, Migut.M00874, Migut.M00877, Migut.M00879, Migut.M00880, Migut.M00883, Migut.M00891, Migut.M00892, Migut.M00902, Migut.M00904, Migut.M00906, Migut.M00912, Migut.M00917, Migut.M00919, Migut.M00920, Migut.M00922, Migut.M00926, Migut.M00945,
Migut.M00946, Migut.M00952, Migut.M00953, Migut.M00957, Migut.M00960, Migut.M00970, Migut.M00990, Migut.M00993, Migut.M00995, Migut.M00996, Migut.M01013, Migut.M01014, Migut.M01015, Migut.M01016, Migut.M01024, Migut.M01036, Migut.M01041, Migut.M01048, Migut.M01049, Migut.M01052, Migut.M01061, Migut.M01067, Migut.M01070, Migut.M01077, Migut.M01078,
Migut.M01079, Migut.M01087, Migut.M01093, Migut.M01096, Migut.M01102, Migut.M01110, Migut.M01117, Migut.M01120, Migut.M01126, Migut.M01127, Migut.M01128, Migut.M01132, Migut.M01134, Migut.M01143, Migut.M01145, Migut.M01159, Migut.M01161, Migut.M01166, Migut.M01167, Migut.M01175, Migut.M01176, Migut.M01185, Migut.M01188, Migut.M01189, Migut.M01190,
Migut.M01195, Migut.M01198, Migut.M01203, Migut.M01209, Migut.M01217, Migut.M01219, Migut.M01227, Migut.M01231, Migut.M01235, Migut.M01244, Migut.M01245, Migut.M01254, Migut.M01276, Migut.M01288, Migut.M01293, Migut.M01300, Migut.M01310, Migut.M01316, Migut.M01324, Migut.M01343, Migut.M01349, Migut.M01354, Migut.M01359, Migut.M01365, Migut.M01375,
Migut.M01376, Migut.M01378, Migut.M01379, Migut.M01389, Migut.M01391, Migut.M01392, Migut.M01404, Migut.M01405, Migut.M01408, Migut.M01424, Migut.M01426, Migut.M01429, Migut.M01449, Migut.M01451, Migut.M01454, Migut.M01467, Migut.M01469, Migut.M01474, Migut.M01483, Migut.M01485, Migut.M01492, Migut.M01501, Migut.M01502, Migut.M01503, Migut.M01508,
Migut.M01519, Migut.M01524, Migut.M01528, Migut.M01529, Migut.M01539, Migut.M01540, Migut.M01542, Migut.M01544, Migut.M01547, Migut.M01553, Migut.M01558, Migut.M01560, Migut.M01567, Migut.M01568, Migut.M01576, Migut.M01579, Migut.M01586, Migut.M01587, Migut.M01591, Migut.M01592, Migut.M01604, Migut.M01613, Migut.M01615, Migut.M01620, Migut.M01626,
Migut.M01633, Migut.M01640, Migut.M01648, Migut.M01657, Migut.M01661, Migut.M01669, Migut.M01680, Migut.M01683, Migut.M01684, Migut.M01690, Migut.M01697, Migut.M01701, Migut.M01708, Migut.M01709, Migut.M01710, Migut.M01712, Migut.M01714, Migut.M01720, Migut.M01722, Migut.M01723, Migut.M01732, Migut.M01737, Migut.M01741, Migut.M01749, Migut.M01752,
Migut.M01757, Migut.M01762, Migut.M01765, Migut.M01767, Migut.M01768, Migut.M01771, Migut.M01772, Migut.M01782, Migut.M01792, Migut.M01795, Migut.M01797, Migut.M01814, Migut.M01817, Migut.M01829, Migut.M01840, Migut.M01856, Migut.M01858, Migut.M01862, Migut.M01863, Migut.M01864, Migut.M01868, Migut.M01874, Migut.M01877, Migut.M01882, Migut.M01886,
Migut.M01894, Migut.M01899, Migut.M01904, Migut.M01913, Migut.M01917, Migut.M01918, Migut.M01920, Migut.M01936, Migut.M01937, Migut.M01938, Migut.M01939, Migut.M01942, Migut.M01944, Migut.M01949, Migut.M01950, Migut.M01954, Migut.M01955, Migut.M01963, Migut.M01981, Migut.M01985, Migut.M01996, Migut.M01999, Migut.M02004, Migut.M02005, Migut.M02006,
Migut.M02009, Migut.M02014, Migut.M02015, Migut.M02021, Migut.M02025, Migut.M02030, Migut.M02031, Migut.M02033, Migut.M02034, Migut.M02035, Migut.M02037, Migut.M02038, Migut.N00005, Migut.N00010, Migut.N00011, Migut.N00016, Migut.N00020, Migut.N00022, Migut.N00023, Migut.N00025, Migut.N00031, Migut.N00032, Migut.N00035, Migut.N00037, Migut.N00043,
Migut.N00045, Migut.N00046, Migut.N00049, Migut.N00050, Migut.N00058, Migut.N00074, Migut.N00079, Migut.N00093, Migut.N00113, Migut.N00114, Migut.N00119, Migut.N00124, Migut.N00134, Migut.N00140, Migut.N00141, Migut.N00147, Migut.N00148, Migut.N00156, Migut.N00160, Migut.N00165, Migut.N00167, Migut.N00172, Migut.N00180, Migut.N00182, Migut.N00185,
Migut.N00187, Migut.N00193, Migut.N00197, Migut.N00204, Migut.N00205, Migut.N00209, Migut.N00212, Migut.N00214, Migut.N00218, Migut.N00221, Migut.N00226, Migut.N00241, Migut.N00245, Migut.N00264, Migut.N00273, Migut.N00275, Migut.N00296, Migut.N00303, Migut.N00310, Migut.N00311, Migut.N00312, Migut.N00321, Migut.N00329, Migut.N00345, Migut.N00346,
Migut.N00350, Migut.N00358, Migut.N00365, Migut.N00369, Migut.N00375, Migut.N00378, Migut.N00381, Migut.N00388, Migut.N00389, Migut.N00390, Migut.N00391, Migut.N00396, Migut.N00400, Migut.N00406, Migut.N00417, Migut.N00422, Migut.N00436, Migut.N00439, Migut.N00440, Migut.N00447, Migut.N00448, Migut.N00454, Migut.N00455, Migut.N00483, Migut.N00486,
Migut.N00488, Migut.N00510, Migut.N00512, Migut.N00518, Migut.N00522, Migut.N00527, Migut.N00531, Migut.N00537, Migut.N00538, Migut.N00544, Migut.N00558, Migut.N00561, Migut.N00562, Migut.N00567, Migut.N00570, Migut.N00578, Migut.N00586, Migut.N00595, Migut.N00597, Migut.N00605, Migut.N00625, Migut.N00627, Migut.N00633, Migut.N00635, Migut.N00636,
Migut.N00637, Migut.N00649, Migut.N00660, Migut.N00665, Migut.N00666, Migut.N00671, Migut.N00680, Migut.N00681, Migut.N00688, Migut.N00693, Migut.N00695, Migut.N00702, Migut.N00708, Migut.N00710, Migut.N00712, Migut.N00718, Migut.N00727, Migut.N00728, Migut.N00750, Migut.N00757, Migut.N00766, Migut.N00767, Migut.N00770, Migut.N00775, Migut.N00789,
Migut.N00790, Migut.N00808, Migut.N00813, Migut.N00818, Migut.N00819, Migut.N00823, Migut.N00824, Migut.N00826, Migut.N00835, Migut.N00845, Migut.N00847, Migut.N00850, Migut.N00859, Migut.N00861, Migut.N00865, Migut.N00866, Migut.N00869, Migut.N00877, Migut.N00883, Migut.N00889, Migut.N00897, Migut.N00900, Migut.N00904, Migut.N00912, Migut.N00919,
Migut.N00920, Migut.N00921, Migut.N00922, Migut.N00924, Migut.N00929, Migut.N00932, Migut.N00938, Migut.N00940, Migut.N00943, Migut.N00945, Migut.N00946, Migut.N00949, Migut.N00951, Migut.N00952, Migut.N00959, Migut.N00960, Migut.N00962, Migut.N00964, Migut.N00968, Migut.N00970, Migut.N00974, Migut.N00987, Migut.N00995, Migut.N00998, Migut.N01002,
Migut.N01003, Migut.N01005, Migut.N01009, Migut.N01012, Migut.N01014, Migut.N01019, Migut.N01023, Migut.N01030, Migut.N01037, Migut.N01042, Migut.N01047, Migut.N01049, Migut.N01052, Migut.N01058, Migut.N01078, Migut.N01084, Migut.N01085, Migut.N01091, Migut.N01115, Migut.N01123, Migut.N01124, Migut.N01127, Migut.N01131, Migut.N01134, Migut.N01151,
Migut.N01154, Migut.N01156, Migut.N01159, Migut.N01162, Migut.N01171, Migut.N01180, Migut.N01197, Migut.N01201, Migut.N01211, Migut.N01218, Migut.N01231, Migut.N01239, Migut.N01252, Migut.N01255, Migut.N01257, Migut.N01258, Migut.N01264, Migut.N01268, Migut.N01269, Migut.N01274, Migut.N01281, Migut.N01282, Migut.N01285, Migut.N01287, Migut.N01288,
Migut.N01293, Migut.N01296, Migut.N01298, Migut.N01304, Migut.N01307, Migut.N01313, Migut.N01322, Migut.N01334, Migut.N01340, Migut.N01343, Migut.N01347, Migut.N01351, Migut.N01353, Migut.N01358, Migut.N01359, Migut.N01362, Migut.N01364, Migut.N01365, Migut.N01372, Migut.N01380, Migut.N01385, Migut.N01390, Migut.N01391, Migut.N01392, Migut.N01397,
Migut.N01398, Migut.N01401, Migut.N01405, Migut.N01409, Migut.N01411, Migut.N01418, Migut.N01433, Migut.N01436, Migut.N01437, Migut.N01446, Migut.N01455, Migut.N01459, Migut.N01461, Migut.N01465, Migut.N01479, Migut.N01486, Migut.N01497, Migut.N01513, Migut.N01515, Migut.N01517, Migut.N01520, Migut.N01522, Migut.N01523, Migut.N01527, Migut.N01532,
Migut.N01536, Migut.N01539, Migut.N01541, Migut.N01553, Migut.N01560, Migut.N01562, Migut.N01563, Migut.N01564, Migut.N01565, Migut.N01574, Migut.N01575, Migut.N01576, Migut.N01578, Migut.N01586, Migut.N01595, Migut.N01598, Migut.N01599, Migut.N01603, Migut.N01612, Migut.N01614, Migut.N01619, Migut.N01632, Migut.N01633, Migut.N01638, Migut.N01641,
Migut.N01644, Migut.N01645, Migut.N01648, Migut.N01654, Migut.N01663, Migut.N01668, Migut.N01676, Migut.N01688, Migut.N01696, Migut.N01701, Migut.N01707, Migut.N01714, Migut.N01718, Migut.N01719, Migut.N01724, Migut.N01727, Migut.N01732, Migut.N01736, Migut.N01738, Migut.N01748, Migut.N01761, Migut.N01766, Migut.N01769, Migut.N01791, Migut.N01792,
Migut.N01800, Migut.N01804, Migut.N01808, Migut.N01811, Migut.N01815, Migut.N01816, Migut.N01825, Migut.N01831, Migut.N01836, Migut.N01841, Migut.N01843, Migut.N01844, Migut.N01848, Migut.N01849, Migut.N01852, Migut.N01853, Migut.N01854, Migut.N01859, Migut.N01869, Migut.N01870, Migut.N01873, Migut.N01874, Migut.N01887, Migut.N01889, Migut.N01890,
Migut.N01896, Migut.N01898, Migut.N01905, Migut.N01912, Migut.N01916, Migut.N01922, Migut.N01936, Migut.N01937, Migut.N01947, Migut.N01959, Migut.N01978, Migut.N01982, Migut.N02005, Migut.N02010, Migut.N02023, Migut.N02024, Migut.N02028, Migut.N02034, Migut.N02042, Migut.N02043, Migut.N02045, Migut.N02049, Migut.N02051, Migut.N02052, Migut.N02057,
Migut.N02062, Migut.N02065, Migut.N02076, Migut.N02086, Migut.N02093, Migut.N02094, Migut.N02102, Migut.N02107, Migut.N02108, Migut.N02113, Migut.N02119, Migut.N02123, Migut.N02131, Migut.N02132, Migut.N02133, Migut.N02145, Migut.N02153, Migut.N02155, Migut.N02161, Migut.N02170, Migut.N02179, Migut.N02180, Migut.N02182, Migut.N02187, Migut.N02191,
Migut.N02194, Migut.N02200, Migut.N02214, Migut.N02218, Migut.N02222, Migut.N02225, Migut.N02226, Migut.N02230, Migut.N02231, Migut.N02233, Migut.N02239, Migut.N02249, Migut.N02250, Migut.N02255, Migut.N02258, Migut.N02261, Migut.N02271, Migut.N02272, Migut.N02275, Migut.N02276, Migut.N02280, Migut.N02281, Migut.N02288, Migut.N02289, Migut.N02290,
Migut.N02304, Migut.N02312, Migut.N02317, Migut.N02320, Migut.N02321, Migut.N02323, Migut.N02326, Migut.N02332, Migut.N02341, Migut.N02344, Migut.N02345, Migut.N02346, Migut.N02350, Migut.N02352, Migut.N02362, Migut.N02363, Migut.N02371, Migut.N02376, Migut.N02377, Migut.N02378, Migut.N02396, Migut.N02401, Migut.N02405, Migut.N02406, Migut.N02412,
Migut.N02418, Migut.N02426, Migut.N02429, Migut.N02446, Migut.N02450, Migut.N02455, Migut.N02457, Migut.N02460, Migut.N02463, Migut.N02469, Migut.N02490, Migut.N02495, Migut.N02501, Migut.N02504, Migut.N02509, Migut.N02511, Migut.N02514, Migut.N02517, Migut.N02527, Migut.N02541, Migut.N02543, Migut.N02545, Migut.N02546, Migut.N02547, Migut.N02553,
Migut.N02554, Migut.N02559, Migut.N02561, Migut.N02568, Migut.N02572, Migut.N02573, Migut.N02576, Migut.N02578, Migut.N02583, Migut.N02584, Migut.N02604, Migut.N02605, Migut.N02612, Migut.N02622, Migut.N02623, Migut.N02627, Migut.N02638, Migut.N02652, Migut.N02656, Migut.N02657, Migut.N02661, Migut.N02662, Migut.N02664, Migut.N02679, Migut.N02682,
Migut.N02691, Migut.N02696, Migut.N02717, Migut.N02718, Migut.N02725, Migut.N02727, Migut.N02738, Migut.N02744, Migut.N02752, Migut.N02754, Migut.N02766, Migut.N02768, Migut.N02769, Migut.N02770, Migut.N02780, Migut.N02785, Migut.N02818, Migut.N02827, Migut.N02842, Migut.N02843, Migut.N02847, Migut.N02859, Migut.N02864, Migut.N02865, Migut.N02870,
Migut.N02881, Migut.N02882, Migut.N02900, Migut.N02906, Migut.N02918, Migut.N02949, Migut.N02955, Migut.N02958, Migut.N02961, Migut.N02962, Migut.N02965, Migut.N02966, Migut.N02975, Migut.N02977, Migut.N02979, Migut.N02989, Migut.N02990, Migut.N02998, Migut.N03002, Migut.N03005, Migut.N03016, Migut.N03020, Migut.N03024, Migut.N03029, Migut.N03031,
Migut.N03032, Migut.N03033, Migut.N03034, Migut.N03037, Migut.N03039, Migut.N03040, Migut.N03045, Migut.N03051, Migut.N03059, Migut.N03060, Migut.N03063, Migut.N03080, Migut.N03082, Migut.N03094, Migut.N03107, Migut.N03108, Migut.N03109, Migut.N03115, Migut.N03122, Migut.N03123, Migut.N03139, Migut.N03140, Migut.N03161, Migut.N03163, Migut.N03171,
Migut.N03176, Migut.N03184, Migut.N03185, Migut.N03189, Migut.N03199, Migut.N03209, Migut.N03214, Migut.N03217, Migut.N03218, Migut.N03230, Migut.N03235, Migut.N03247, Migut.N03254, Migut.N03259, Migut.N03271, Migut.N03272, Migut.N03277, Migut.N03287, Migut.N03299, Migut.N03306, Migut.N03313, Migut.N03315, Migut.N03316, Migut.N03319, Migut.N03329,
Migut.N03339, Migut.N03352, Migut.N03355, Migut.N03356, Migut.N03364, Migut.N03370, Migut.N03375, Migut.O00003, Migut.O00013, Migut.O00036, Migut.O00056, Migut.O00091, Migut.O00092, Migut.O00099, Migut.O00102, Migut.O00103, Migut.O00104, Migut.O00115, Migut.O00117, Migut.O00124, Migut.O00125, Migut.O00127, Migut.O00131, Migut.O00143, Migut.O00144,
Migut.O00148, Migut.O00162, Migut.O00163, Migut.O00164, Migut.O00167, Migut.O00193, Migut.O00196, Migut.O00211, Migut.O00226, Migut.O00229, Migut.O00237, Migut.O00239, Migut.O00245, Migut.O00251, Migut.O00254, Migut.O00256, Migut.O00259, Migut.O00278, Migut.O00281, Migut.O00282, Migut.O00283, Migut.O00290, Migut.O00294, Migut.O00301, Migut.O00302,
Migut.O00303, Migut.O00304, Migut.O00312, Migut.O00317, Migut.O00331, Migut.O00339, Migut.O00347, Migut.O00348, Migut.O00371, Migut.O00386, Migut.O00390, Migut.O00393, Migut.O00395, Migut.O00397, Migut.O00398, Migut.O00400, Migut.O00405, Migut.O00406, Migut.O00409, Migut.O00414, Migut.O00423, Migut.O00424, Migut.O00425, Migut.O00427, Migut.O00429,
Migut.O00433, Migut.O00447, Migut.O00449, Migut.O00455, Migut.O00461, Migut.O00465, Migut.O00480, Migut.O00481, Migut.O00486, Migut.O00529, Migut.O00530, Migut.O00533, Migut.O00534, Migut.O00541, Migut.O00558, Migut.O00561, Migut.O00565, Migut.O00573, Migut.O00576, Migut.O00579, Migut.O00584, Migut.O00593, Migut.O00595, Migut.O00599, Migut.O00604,
Migut.O00611, Migut.O00614, Migut.O00616, Migut.O00619, Migut.O00640, Migut.O00641, Migut.O00659, Migut.O00662, Migut.O00683, Migut.O00684, Migut.O00689, Migut.O00691, Migut.O00696, Migut.O00700, Migut.O00708, Migut.O00711, Migut.O00712, Migut.O00718, Migut.O00735, Migut.O00736, Migut.O00742, Migut.O00744, Migut.O00746, Migut.O00750, Migut.O00758,
Migut.O00767, Migut.O00775, Migut.O00778, Migut.O00781, Migut.O00783, Migut.O00784, Migut.O00802, Migut.O00815, Migut.O00830, Migut.O00833, Migut.O00837, Migut.O00846, Migut.O00853, Migut.O00854, Migut.O00861, Migut.O00862, Migut.O00877, Migut.O00895, Migut.O00897, Migut.O00906, Migut.O00907, Migut.O00921, Migut.O00923, Migut.O00927, Migut.O00965,
Migut.O00972, Migut.O00973, Migut.O00974
